Bacillus phage pGIL02 AM65-52

Carbohydrate-active enzymes of this genome, by CAZy family (locus or protein name [GenBank protein]).
Taxonomy ID: 1768917
Lineage: Viruses; Varidnaviria; Bamfordvirae; Preplasmiviricota; Prepoliviricotina; Tectiliviricetes; Kalamavirales; Tectiviridae; Betatectivirus; Betatectivirus Bam35
Glycoside Hydrolases (GH) in 2 proteins

GH25 (1): ATN07_34610 [AND28839.1]
GH73 (1): ATN07_34630 [AND28843.1]